geranylgeranyl diphosphate biosynthesis

Organism: Spirodela polyrhiza
Source: SpirodelaCyc enzyme list, placed on PMN pathways by enzyme name (computationally predicted pathway/genome database)

Identifier: PWY-5120
Synonyms: GGPP biosynthesis
Pathway class: Geranylgeranyl Diphosphate Biosynthesis
Part of: superpathway of phylloquinol biosynthesis; superpathway of geranylgeranyldiphosphate biosynthesis I (via mevalonate); superpathway of geranylgeranyl diphosphate biosynthesis II (via MEP)
Linked pathways: (2E,6E)-farnesyl diphosphate -> trans, trans-farnesyl diphosphate biosynthesis
Evidence in the reference record: computational

Summary (from the reference record of this pathway):
General Information: Geranylgeranyl pyrophosphate (GGPP) is a crucial compound involved in the biosynthesis of a variety of terpenoids including chlorophylls, carotenoids, tocopherols, plastoquinones, and the plant hormones gibberellin and abscisic acid [PMID 12427975]. Moreover, GGPP is also used in posttranslational modifications of proteins (geranylgeranylation) which is important for membrane adhesion as well as the function of some proteins [PMID 11500541, 16183844]. In plants, GGPP is synthesized in two compartments at least: the cytosol and plastids. In both these compartments the formation of GGPP from isopentenyl pyrophosphate (IPP) and dimethylallyl pyrophosphate (DMAPP) is achieved through the same sequence of reactions, but the origin of the IPP and DMAPP differs. In the plastid, these compounds come from the methylerythritol phosphate pathway I whereas in the cytosol, they come from the mevalonate pathway I. The metabolic fate of GGPP also differs in the two compartments. Cytosolic GGPP is primarily used for protein geranylgeranylation whereas plastidic GGPP is used as an input into many important metabolic pathways [PMID 12427975].

Reaction steps:
1. (2E,6E)-farnesyl diphosphate + 3-methylbut-3-en-1-yl diphosphate => geranylgeranyl diphosphate + diphosphate (EC 2.5.1.29; FARNESYLTRANSTRANSFERASE-RXN)
   enzyme: geranylgeranyl diphosphate synthase, encoded by SPIPO18G0029700

Genes (1): SPIPO18G0029700
